One subsystem of EMBL GEMs Streptomyces mobaraensis NBRC 13819 DSM 40847, a genome-scale metabolic model of Streptomyces mobaraensis NBRC 13819 DSM 40847: 51 reactions and 33 genes.
The model file names no subsystems; reactions are grouped by the subsystem or pathway that their identifiers have in BiGG, VMH, KEGG or MetaCyc, so a group may be only a fragment of its pathway.

1. Acyl-CoA dehydrogenase (butanoyl-CoA), EC 1.3.99.3
   Butanoyl-CoA + FAD <=> Crotonoyl-CoA + FADH2  (cytosol)
   Genes: WP_004937937.1 or WP_004939127.1 or WP_004940034.1 or WP_004945530.1 or WP_004947366.1

2. 3-hydroxyacyl-CoA dehydratase (3-hydroxybutanoyl-CoA), EC 4.2.1.55
   (S)-3-Hydroxybutanoyl-CoA <=> Crotonoyl-CoA + H2O  (cytosol)
   Genes: WP_004939120.1 or WP_004943740.1 or WP_004949100.1 or WP_004950281.1 or WP_004951755.1 or WP_004954233.1 or WP_004955674.1

3. Acyl-CoA dehydrogenase (hexanoyl-CoA), EC 1.3.99.3
   FAD + Hexanoyl-CoA (n-C6:0CoA) <=> FADH2 + Trans-Hex-2-enoyl-CoA  (cytosol)
   Genes: WP_004937937.1 or WP_004939127.1 or WP_004940034.1 or WP_004945530.1 or WP_004947366.1

4. 3-hydroxyacyl-CoA dehydratase (3-hydroxyhexanoyl-CoA), EC 4.2.1.74
   (S)-3-Hydroxyhexanoyl-CoA <=> H2O + Trans-Hex-2-enoyl-CoA  (cytosol)
   Genes: WP_004939120.1 or WP_004943740.1 or WP_004950281.1 or WP_004951755.1 or WP_004954233.1 or WP_004955674.1

5. Acyl-CoA dehydrogenase (octanoyl-CoA), EC 1.3.99.3
   FAD + Octanoyl-CoA (n-C8:0CoA) <=> FADH2 + Trans-Oct-2-enoyl-CoA  (cytosol)
   Genes: WP_004937937.1 or WP_004940034.1 or WP_004945530.1 or WP_004947366.1

6. 3-hydroxyacyl-CoA dehydratase (3-hydroxyoctanoyl-CoA), EC 4.2.1.74
   (S)-3-Hydroxyoctanoyl-CoA <=> H2O + Trans-Oct-2-enoyl-CoA  (cytosol)
   Genes: WP_004939120.1 or WP_004943740.1 or WP_004950281.1 or WP_004951755.1 or WP_004954233.1 or WP_004955674.1

7. Acyl-CoA dehydrogenase (dodecanoyl-CoA), EC 1.3.99.3
   Dodecanoyl-CoA (n-C12:0CoA) + FAD => Trans-Dodec-2-enoyl-CoA + FADH2  (cytosol)
   Genes: WP_004937937.1 or WP_004940034.1 or WP_004945530.1 or WP_004947366.1

8. 3-hydroxyacyl-CoA dehydratase (3-hydroxydodecanoyl-CoA), EC 4.2.1.74
   (S)-3-Hydroxydodecanoyl-CoA <=> Trans-Dodec-2-enoyl-CoA + H2O  (cytosol)
   Genes: WP_004939120.1 or WP_004943740.1 or WP_004950281.1 or WP_004951755.1 or WP_004954233.1 or WP_004955674.1

9. Acyl-CoA dehydrogenase (tetradecanoyl-CoA), EC 1.3.99.3
   FAD + Tetradecanoyl-CoA (n-C14:0CoA) <=> FADH2 + Trans-Tetradec-2-enoyl-CoA  (cytosol)
   Genes: WP_004937937.1 or WP_004940034.1 or WP_004945530.1 or WP_004947366.1

10. 3-cis-2-trans-enoyl-CoA isomerase, EC 5.3.3.8
   Tetradecenoyl-CoA (n-C14:1CoA) <=> Trans-Tetradec-2-enoyl-CoA  (cytosol)
   Genes: WP_004950281.1 or WP_004951755.1 or WP_004954233.1 or WP_004955674.1

11. 3-hydroxyacyl-CoA dehydratase (3-hydroxytetradecanoyl-CoA), EC 4.2.1.74
   (S)-3-Hydroxytetradecanoyl-CoA <=> H2O + Trans-Tetradec-2-enoyl-CoA  (cytosol)
   Genes: WP_004939120.1 or WP_004943740.1 or WP_004950281.1 or WP_004951755.1 or WP_004954233.1 or WP_004955674.1

12. Acyl-CoA dehydrogenase (octadecanoyl-CoA)
   FAD + Stearoyl-CoA (n-C18:0CoA) <=> FADH2 + Trans-Octadec-2-enoyl-CoA  (cytosol)
   Genes: WP_004937937.1 or WP_004940034.1 or WP_004945530.1 or WP_004947366.1

13. 3-cis-2-trans-enoyl-CoA isomerase, EC 5.3.3.8
   Octadecenoyl-CoA (n-C18:1CoA) <=> Trans-Octadec-2-enoyl-CoA  (cytosol)
   Genes: WP_004950281.1 or WP_004951755.1 or WP_004954233.1 or WP_004955674.1

14. 3-hydroxyacyl-CoA dehydratase (3-hydroxyoctadecanoyl-CoA), EC 4.2.1.134
   (S)-3-Hydroxyoctadecanoyl-CoA <=> H2O + Trans-Octadec-2-enoyl-CoA  (cytosol)
   Genes: WP_004943740.1 or WP_004950281.1 or WP_004951755.1 or WP_004954233.1 or WP_004955674.1

15. 3-cis-2-trans-enoyl-CoA isomerase, EC 5.3.3.8
   Hexadecenoyl-CoA (n-C16:1CoA) <=> Trans-Hexadec-2-enoyl-CoA  (cytosol)
   Genes: WP_004950281.1 or WP_004951755.1 or WP_004954233.1 or WP_004955674.1

16. Acyl-CoA dehydrogenase (hexadecanoyl-CoA), EC 1.3.99.3
   FAD + Palmitoyl-CoA (n-C16:0CoA) <=> FADH2 + Trans-Hexadec-2-enoyl-CoA  (cytosol)
   Genes: WP_004937937.1 or WP_004940034.1 or WP_004945530.1 or WP_004947366.1

17. 3-hydroxyacyl-CoA dehydratase (3-hydroxyhexadecanoyl-CoA), EC 4.2.1.74
   (S)-3-Hydroxyhexadecanoyl-CoA <=> H2O + Trans-Hexadec-2-enoyl-CoA  (cytosol)
   Genes: WP_004939120.1 or WP_004943740.1 or WP_004950281.1 or WP_004951755.1 or WP_004954233.1 or WP_004955674.1

18. Acetyl-CoA C-acetyltransferase, EC 2.3.1.9
   2 Acetyl-CoA <=> Acetoacetyl-CoA + CoA  (cytosol)
   Genes: WP_004943743.1 or WP_004945882.1 or WP_004950066.1 or WP_004950827.1 or WP_004951213.1 or WP_078588197.1

19. 3-hydroxyacyl-CoA dehydrogenase (acetoacetyl-CoA), EC 1.1.1.35
   Acetoacetyl-CoA + H+ + NADH <=> (S)-3-Hydroxybutanoyl-CoA + NAD+  (cytosol)
   Genes: WP_004943740.1 or WP_004952099.1

20. 3-hydroxyacyl-CoA dehydrogenase (acetoacetyl-CoA), EC 1.1.1.35
   (S)-3-Hydroxybutanoyl-CoA + NAD+ => Acetoacetyl-CoA + H+ + NADH  (cytosol)
   Genes: WP_004940743.1 or WP_004943740.1

21. 3-ketoacyl-CoA thiolase, EC 2.3.1.9
   Acetoacetyl-CoA + CoA => 2 Acetyl-CoA  (cytosol)
   Genes: WP_004943743.1 or WP_004951213.1

22. Acetyl-CoA C-acyltransferase (butanoyl-CoA) (r), EC 2.3.1.9
   Acetyl-CoA + Butanoyl-CoA <=> 3-Oxohexanoyl-CoA + CoA  (cytosol)
   Genes: WP_004943743.1 or WP_004945882.1 or WP_004951213.1

23. 3-hydroxyacyl-CoA dehydrogenase (3-oxohexanoyl-CoA), EC 1.1.1.35
   3-Oxohexanoyl-CoA + H+ + NADH <=> (S)-3-Hydroxyhexanoyl-CoA + NAD+  (cytosol)
   Genes: WP_004943740.1 or WP_004952099.1

24. 3-hydroxyacyl-CoA dehydrogenase (3-oxohexanoyl-CoA), EC 1.1.1.35
   (S)-3-Hydroxyhexanoyl-CoA + NAD+ => 3-Oxohexanoyl-CoA + H+ + NADH  (cytosol)
   Genes: WP_004940743.1 or WP_004943740.1

25. Acetyl-CoA C-acyltransferase (hexanoyl-CoA) (r), EC 2.3.1.9
   Acetyl-CoA + Hexanoyl-CoA (n-C6:0CoA) <=> 3-Oxooctanoyl-CoA + CoA  (cytosol)
   Genes: WP_004943743.1 or WP_004945882.1 or WP_004951213.1

26. 3-hydroxyacyl-CoA dehydrogenase (3-oxooctanoyl-CoA), EC 1.1.1.35
   3-Oxooctanoyl-CoA + H+ + NADH <=> (S)-3-Hydroxyoctanoyl-CoA + NAD+  (cytosol)
   Genes: WP_004943740.1 or WP_004952099.1

27. 3-hydroxyacyl-CoA dehydrogenase (3-oxooctanoyl-CoA), EC 1.1.1.35
   (S)-3-Hydroxyoctanoyl-CoA + NAD+ => 3-Oxooctanoyl-CoA + H+ + NADH  (cytosol)
   Genes: WP_004940743.1 or WP_004943740.1

28. Acetyl-CoA C-acyltransferase (octanoyl-CoA) (r), EC 2.3.1.9
   Acetyl-CoA + Octanoyl-CoA (n-C8:0CoA) <=> 3-Oxodecanoyl-CoA + CoA  (cytosol)
   Genes: WP_004943743.1 or WP_004945882.1 or WP_004951213.1

29. 3-hydroxyacyl-CoA dehydrogenase (3-oxodecanoyl-CoA), EC 1.1.1.35
   3-Oxodecanoyl-CoA + H+ + NADH <=> (S)-3-Hydroxydecanoyl-CoA + NAD+  (cytosol)
   Genes: WP_004943740.1 or WP_004952099.1

30. 3-hydroxyacyl-CoA dehydratase (3-hydroxydecanoyl-CoA), EC 4.2.1.74
   (S)-3-Hydroxydecanoyl-CoA <=> Trans-Dec-2-enoyl-CoA + H2O  (cytosol)
   Genes: WP_004939120.1 or WP_004943740.1 or WP_004950281.1 or WP_004951755.1 or WP_004954233.1 or WP_004955674.1

31. Acyl-CoA dehydrogenase (decanoyl-CoA), EC 1.3.99.3
   Decanoyl-CoA (n-C10:0CoA) + FAD <=> Trans-Dec-2-enoyl-CoA + FADH2  (cytosol)
   Genes: WP_004937937.1 or WP_004940034.1 or WP_004945530.1 or WP_004947366.1

32. 3-hydroxyacyl-CoA dehydrogenase (3-oxodecanoyl-CoA), EC 1.1.1.35
   (S)-3-Hydroxydecanoyl-CoA + NAD+ => 3-Oxodecanoyl-CoA + H+ + NADH  (cytosol)
   Genes: WP_004940743.1 or WP_004943740.1

33. Acetyl-CoA C-acyltransferase (dodecanoyl-CoA) (r), EC 2.3.1.9
   Acetyl-CoA + Dodecanoyl-CoA (n-C12:0CoA) <=> 3-Oxotetradecanoyl-CoA + CoA  (cytosol)
   Genes: WP_004943743.1 or WP_004945882.1 or WP_004951213.1

34. 3-hydroxyacyl-CoA dehydrogenase (3-oxotetradecanoyl-CoA), EC 1.1.1.35
   3-Oxotetradecanoyl-CoA + H+ + NADH <=> (S)-3-Hydroxytetradecanoyl-CoA + NAD+  (cytosol)
   Genes: WP_004943740.1 or WP_004952099.1

35. 3-hydroxyacyl-CoA dehydrogenase (3-oxotetradecanoyl-CoA), EC 1.1.1.35
   (S)-3-Hydroxytetradecanoyl-CoA + NAD+ => 3-Oxotetradecanoyl-CoA + H+ + NADH  (cytosol)
   Genes: WP_004940743.1 or WP_004943740.1

36. Acetyl-CoA C-acyltransferase (tetradecanoyl-CoA) (r), EC 2.3.1.9
   Acetyl-CoA + Tetradecanoyl-CoA (n-C14:0CoA) <=> 3-Oxohexadecanoyl-CoA + CoA  (cytosol)
   Genes: WP_004943743.1 or WP_004945882.1 or WP_004951213.1

37. 3-hydroxyacyl-CoA dehydrogenase (3-oxohexadecanoyl-CoA), EC 1.1.1.35
   3-Oxohexadecanoyl-CoA + H+ + NADH <=> (S)-3-Hydroxyhexadecanoyl-CoA + NAD+  (cytosol)
   Genes: WP_004943740.1 or WP_004952099.1

38. 3-hydroxyacyl-CoA dehydrogenase (3-oxohexadecanoyl-CoA), EC 1.1.1.35
   (S)-3-Hydroxyhexadecanoyl-CoA + NAD+ => 3-Oxohexadecanoyl-CoA + H+ + NADH  (cytosol)
   Genes: WP_004940743.1 or WP_004943740.1

39. Acetyl-CoA acyltransferase (hexadecanoyl-CoA), (r)
   3-Oxooctadecanoyl-CoA + CoA <=> Acetyl-CoA + Palmitoyl-CoA (n-C16:0CoA)  (cytosol)
   Genes: WP_004943743.1 or WP_004945882.1 or WP_004951213.1

40. Acetyl-CoA carboxylase, EC 6.4.1.2
   Acetyl-CoA + ATP + Bicarbonate => ADP + H+ + Malonyl-CoA + Phosphate  (cytosol)

41. Malonyl-CoA-ACP transacylase, EC 2.3.1.86
   Acyl carrier protein + Malonyl-CoA <=> CoA + Malonyl-[acyl-carrier protein]  (cytosol)
   Genes: WP_004939233.1 or WP_040890349.1 or (WP_004939233.1 and WP_004946035.1)

42. Beta-ketoacyl-ACP synthase, EC 2.3.1.86
   Acetyl-ACP + H+ + Malonyl-[acyl-carrier protein] => Acyl carrier protein + Acetoacetyl-ACP + CO2  (cytosol)
   Genes: WP_004939247.1 or WP_004939541.1 or WP_004946776.1 or WP_004948216.1 or WP_004953987.1 or (WP_004946043.1 and WP_004946776.1)

43. Acetyl-CoA ACP transacylase, EC 2.3.1.86
   Acyl carrier protein + Acetyl-CoA <=> Acetyl-ACP + CoA  (cytosol)
   Genes: WP_004937635.1 or WP_004939247.1 or WP_004939541.1 or WP_004946043.1 or WP_004946776.1 or WP_004953987.1 or (WP_004937635.1 and WP_004946035.1) or (WP_004939541.1 and WP_004946035.1)

44. Beta-ketoacyl-ACP synthase (2), EC 2.3.1.180
   Acetyl-CoA + H+ + Malonyl-[acyl-carrier protein] => Acetoacetyl-ACP + CO2 + CoA  (cytosol)
   Genes: WP_004937635.1 or WP_004939247.1 or WP_004939541.1 or WP_004946776.1 or (WP_004946043.1 and WP_004946776.1)

45. 3-hydroxy-myristoyl-ACP synthesis
   Dodecanoyl-ACP (n-C12:0ACP) + 2 H+ + Malonyl-[acyl-carrier protein] + NADPH => (R)-3-Hydroxytetradecanoyl-[acyl-carrier protein] + Acyl carrier protein + CO2 + NADP+  (cytosol)
   Genes: (WP_004946776.1 and WP_004947257.1) or (WP_004939235.1 and WP_004946043.1 and WP_004946776.1) or (WP_004944274.1 and WP_004946043.1 and WP_004946776.1)

46. Malonyl-ACP decarboxylase, EC 4.1.1.87
   H+ + Malonyl-[acyl-carrier protein] => Acetyl-ACP + CO2  (cytosol)
   Genes: WP_004939247.1 or WP_004939541.1 or WP_004946776.1

47. Acetyl-CoA C-acyltransferase (decanoyl-CoA) (r), EC 2.3.1.9
   3-Oxododecanoyl-CoA + CoA => Acetyl-CoA + Decanoyl-CoA (n-C10:0CoA)  (cytosol)
   Genes: WP_004943743.1 or WP_004945882.1 or WP_004951213.1

48. 3-hydroxyacyl-CoA dehydrogenase (3-oxododecanoyl-CoA), EC 1.1.1.35
   3-Oxododecanoyl-CoA + H+ + NADH <=> (S)-3-Hydroxydodecanoyl-CoA + NAD+  (cytosol)
   Genes: WP_004943740.1 or WP_004952099.1

49. 3-hydroxyacyl-CoA dehydrogenase (3-oxododecanoyl-CoA), EC 1.1.1.35
   (S)-3-Hydroxydodecanoyl-CoA + NAD+ => 3-Oxododecanoyl-CoA + H+ + NADH  (cytosol)
   Genes: WP_004940743.1 or WP_004943740.1

50. 3-hydroxyacyl-CoA dehydrogenase (3-oxooctadecanoyl-CoA), peroxisomal, EC 1.1.1.35
   3-Oxooctadecanoyl-CoA + H+ + NADH <=> (S)-3-Hydroxyoctadecanoyl-CoA + NAD+  (cytosol)
   Genes: WP_004943740.1 or WP_004952099.1

51. 3-hydroxyacyl-CoA dehydrogenase (3-oxooctadecanoyl-CoA), EC 1.1.1.35
   (S)-3-Hydroxyoctadecanoyl-CoA + NAD+ => 3-Oxooctadecanoyl-CoA + H+ + NADH  (cytosol)
   Genes: WP_004943740.1

Subsystem: Membrane Lipid Metabolism